# Neuroactive ligand signaling - Spironucleus salmonicida
KEGG pathway ssao04082
Organism: Spironucleus salmonicida (Eukaryotes > Protists > Metamonada > Diplomonads)
Projected from a reference pathway through KEGG orthologs, so not all of it need apply to this organism.
Only part of this genome's gene assignments is listed here.
Class: Environmental Information Processing > Signaling molecules and interaction

Genes
- SS50377_26670 (94300693): protein kinase A [K04345; EC 2.7.11.11]
